Organism: Blyttiomyces helicus. Proteins placed by automatic annotation (unreviewed entries).

Sub-pathway: N(2)-acetyl-L-ornithine from L-glutamate
Step 1 of 4: amino-acid N-acetyltransferase (EC 2.3.1.1). Genes: BDK51DRAFT_31939 (A0A4P9WIF5)
  L-glutamate + acetyl-CoA = N-acetyl-L-glutamate + CoA + H(+) [RHEA:24292]
Step 2 of 4: acetylglutamate kinase (EC 2.7.2.8). Genes: BDK51DRAFT_15832 (A0A4P9WGK0)
  N-acetyl-L-glutamate + ATP = N-acetyl-L-glutamyl 5-phosphate + ADP [RHEA:14629]

Not placed at a step:
Other members. Genes: BDK51DRAFT_29244 (A0A4P9WGV0)

Pathway: L-arginine biosynthesis (amino-acid biosynthesis) in Blyttiomyces helicus.
